# Biosynthesis of various plant secondary metabolites - Lupinus angustifolius (narrow-leaved blue lupine)
KEGG pathway lang00999
Organism: Lupinus angustifolius (narrow-leaved blue lupine) (Eukaryotes > Plants > Eudicots > Pea family)
The steps and any description are KEGG's general ones. This genome's genes are matched to them by orthology.
Class: Metabolism > Biosynthesis of other secondary metabolites

Mugineic acid biosynthesis, methionine => 3-epihydroxymugineic acid (module M00953, partly present):
1) L-Methionine => S-Adenosyl-L-methionine. Orthophosphate + Diphosphate + S-Adenosyl-L-methionine <=> ATP + L-Methionine + H2O (R00177, EC 2.5.1.6). Catalysed by S-adenosylmethionine synthetase: 109362178, 109334279, 109347603, 109355910, 109329787, 109328355, 109354331, 109359384, 109331848, 109338388, 109326564.
2) S-Adenosyl-L-methionine => Nicotianamine. 3 S-Adenosyl-L-methionine <=> 3 5'-Methylthioadenosine + Nicotianamine (R00075, EC 2.5.1.43). Catalysed by nicotianamine synthase: 109353668, 109354808, 109353753, 109345844, 109332192, 109354068, 109353704.
3) Nicotianamine => 3''-Deamino-3''-oxonicotianamine. Reaction R07277. No gene is listed for this step.
4) 3''-Deamino-3''-oxonicotianamine => 2'-Deoxymugineic acid. 2'-Deoxymugineic acid + NAD+ <=> 3''-Deamino-3''-oxonicotianamine + NADH + H+ (R07141, EC 1.1.1.285). Catalysed by 3''-deamino-3''-oxonicotianamine reductase: 109340075, 109338557, 109342532, 109338559. Alternatively: 2'-Deoxymugineic acid + NADP+ <=> 3''-Deamino-3''-oxonicotianamine + NADPH + H+ (R07142, EC 1.1.1.285). Catalysed by 3''-deamino-3''-oxonicotianamine reductase: 109340075, 109338557, 109342532, 109338559.
5) 2'-Deoxymugineic acid => Mugineic acid. Reaction R07185. No gene is listed for this step.
6) Mugineic acid => 3-Epihydroxymugineic acid. Reaction R07186. No gene is listed for this step.
7) From the product of step 4: 2'-Deoxymugineic acid => 3-Epihydroxy-2'-deoxymugineic acid. Reaction R07187. No gene is listed for this step.
8) 3-Epihydroxy-2'-deoxymugineic acid => 3-Epihydroxymugineic acid. Reaction R12826. No gene is listed for this step.

Further reactions:
* (S)-2,3-Epoxysqualene <=> beta-Amyrin (R06469, EC 5.4.99.39). Catalysed by beta-amyrin synthase: 109356963, 109339602.
* beta-Amyrin => Oleanolic acid. beta-Amyrin + 3 Oxygen + 3 [Reduced NADPH---hemoprotein reductase] <=> Oleanolic acid + 3 [Oxidized NADPH---hemoprotein reductase] + 4 H2O (R10924, EC 1.14.14.126). Catalysed by beta-amyrin 28-monooxygenase: 109333199.
* (+)-Pinoresinol => Lariciresinol. Lariciresinol + NADP+ <=> (+)-Pinoresinol + NADPH + H+ (R10225, EC 1.23.1.1). Catalysed by pinoresinol/lariciresinol reductase: 109349050, 109332970.
* Lariciresinol => Secoisolariciresinol. Secoisolariciresinol + NADP+ <=> Lariciresinol + NADPH + H+ (R10226, EC 1.23.1.2). Catalysed by pinoresinol/lariciresinol reductase: 109349050, 109332970.
* (-)-Pinoresinol => (-)-Lariciresinol. (-)-Lariciresinol + NADP+ <=> (-)-Pinoresinol + NADPH + H+ (R10227, EC 1.23.1.3). Catalysed by pinoresinol/lariciresinol reductase: 109349050, 109332970.
* (-)-Lariciresinol => (+)-Secoisolariciresinol. (+)-Secoisolariciresinol + NADP+ <=> (-)-Lariciresinol + NADPH + H+ (R10228, EC 1.23.1.4). Catalysed by pinoresinol/lariciresinol reductase: 109349050, 109332970.
* cis-beta-D-Glucosyl-2-hydroxycinnamate => cis-2-Hydroxycinnamate. cis-beta-D-Glucosyl-2-hydroxycinnamate + H2O <=> cis-2-Hydroxycinnamate + D-Glucose (R04998, EC 3.2.1.21). Catalysed by beta-glucosidase: 109351302, 109357626, 109325810, 109325961, 109333250, 109340022, 109349529, 109351547, 109352044, 109355429, 109356901, 109355432; beta-glucosidase: 109330295, 109354794, 109334662, 109335846, 109335847, 109338466, 109337560; beta-glucosidase: 109334162, 109334164, 109352899, 109358694.
* Feruloyl-CoA => 6-Hydroxyferuloyl-CoA. Feruloyl-CoA + 2-Oxoglutarate + Oxygen <=> 6-Hydroxyferuloyl-CoA + Succinate + CO2 (R11549, EC 1.14.11.61). Catalysed by feruloyl-CoA 6-hydroxylase: 109363590.
* Scopoletin => Scopolin. UDP-glucose + Scopoletin <=> UDP + Scopolin (R03594, EC 2.4.1.128). Catalysed by scopoletin glucosyltransferase: 109341484, 109341485, 109339411, 109331035.
* Scopoletin => Fraxetin. Scopoletin + 2-Oxoglutarate + Oxygen <=> Fraxetin + Succinate + CO2 (R12222, EC 1.14.11.60). Catalysed by scopoletin 8-hydroxylase: 109355985, 109333837.
* Fraxetin => Sideretin. Fraxetin + [Reduced NADPH---hemoprotein reductase] + Oxygen <=> Sideretin + [Oxidized NADPH---hemoprotein reductase] + H2O (R12223, EC 1.14.14.164). Catalysed by fraxetin 5-hydroxylase: 109343928.
* 3-Dehydroshikimate => 3,5-Dehydroshikimate. 3-Dehydroshikimate + NADP+ <=> 3,5-Dehydroshikimate + NADPH + H+ (R12885, EC 1.1.1.25). Catalysed by 3-dehydroquinate dehydratase / shikimate dehydrogenase: 109332542, 109339005.
